Fluorobenzoate degradation - Brevundimonas naejangsanensis
KEGG pathway bne00364
Organism: Brevundimonas naejangsanensis (Prokaryotes > Bacteria > Alphaproteobacteria > Brevundimonas)
The steps and any description are KEGG's general ones. This genome's genes are matched to them by orthology.
Class: Metabolism > Xenobiotics biodegradation and metabolism

## Reactions
5-Fluoromuconolactone => 2-Maleylacetate. 5-Fluoromuconolactone + H2O <=> 2-Maleylacetate + Hydrofluoric acid (R08120, EC 3.1.1.45). Catalysed by carboxymethylenebutenolidase: DA69_12695.
4-Fluoromuconolactone => 2-Maleylacetate. 4-Fluoromuconolactone + H2O <=> 2-Maleylacetate + Hydrofluoric acid (R08121, EC 3.1.1.45). Catalysed by carboxymethylenebutenolidase: DA69_12695.
